Photobacterium_phosphoreum_S19_bc15__testmultiplegenomes.RAST.fbamodel (TheMEMOLab/SalmonMicrobialGenomeAtlas_SMGA), a genome-scale metabolic model of Photobacterium phosphoreum: subsystems with one or two reactions
The model file names no subsystems; reactions are grouped by the subsystem or pathway that their identifiers have in BiGG, VMH, KEGG or MetaCyc, so a group may be only a fragment of its pathway.

glycerol-3-phosphate to cytochrome bo oxidase electron transfer
1. sn glycerol 3 phosphate ubiquinone 8 oxidoreductase (rxn08556_c0), EC 1.1.5.3, 1.1.99.5
   Glycerol-3-phosphate + Ubiquinone-8 → Glycerone-phosphate + Ubiquinol-8  (cytosol_0)
   Genes: Photobacterium_phosphoreum_S19_bc15__testmultiplegenomes.RAST.CDS.452 or Photobacterium_phosphoreum_S19_bc15__testmultiplegenomes.RAST.CDS.1488 or (Photobacterium_phosphoreum_S19_bc15__testmultiplegenomes.RAST.CDS.1489 and Photobacterium_phosphoreum_S19_bc15__testmultiplegenomes.RAST.CDS.1490)
2. anaerobic glycerol 3 phosphate dehydrogenase (rxn08558_c0), EC 1.1.5.3, 1.1.99.5
   Glycerol-3-phosphate + 2-Demethylmenaquinone 8 → Glycerone-phosphate + 2-Demethylmenaquinol 8  (cytosol_0)
   Genes: Photobacterium_phosphoreum_S19_bc15__testmultiplegenomes.RAST.CDS.452 or (Photobacterium_phosphoreum_S19_bc15__testmultiplegenomes.RAST.CDS.1489 and Photobacterium_phosphoreum_S19_bc15__testmultiplegenomes.RAST.CDS.1490)

(aminomethyl)phosphonate degradation
1. diphosphate phosphohydrolase (rxn00001_c0), EC 3.6.1.1
   H2O + PPi → 2 Phosphate + H+  (cytosol_0)
   Genes: Photobacterium_phosphoreum_S19_bc15__testmultiplegenomes.RAST.CDS.58 or Photobacterium_phosphoreum_S19_bc15__testmultiplegenomes.RAST.CDS.1682

Taurine and hypotaurine metabolism
1. ATP:acetate phosphotransferase (rxn00225_c0), EC 2.7.2.1, 2.7.2.15
   ATP + Acetate ⇌ ADP + Acetylphosphate  (cytosol_0)
   Genes: Photobacterium_phosphoreum_S19_bc15__testmultiplegenomes.RAST.CDS.3518 or Photobacterium_phosphoreum_S19_bc15__testmultiplegenomes.RAST.CDS.1049
2. acetyl CoA phosphate acetyltransferase (rxn00173_c0), EC 2.3.1.8
   Phosphate + Acetyl-CoA ⇌ CoA + Acetylphosphate  (cytosol_0)
   Genes: Photobacterium_phosphoreum_S19_bc15__testmultiplegenomes.RAST.CDS.1048

mixed acid fermentation
1. Formate-hydrogen lyase (rxn08518_c0)
   Formate + H+ → CO2 + H2  (cytosol_0)
   Genes: Photobacterium_phosphoreum_S19_bc15__testmultiplegenomes.RAST.CDS.3287 or Photobacterium_phosphoreum_S19_bc15__testmultiplegenomes.RAST.CDS.3285 or Photobacterium_phosphoreum_S19_bc15__testmultiplegenomes.RAST.CDS.3286 or Photobacterium_phosphoreum_S19_bc15__testmultiplegenomes.RAST.CDS.3284

glycerol degradation I
1. glycerol transport in/out via diffusion reversible (rxn05581_c0)
   Glycerol [cytosol_0] ⇌ Glycerol [extracellular_0]
   Genes: Photobacterium_phosphoreum_S19_bc15__testmultiplegenomes.RAST.CDS.2403 or Photobacterium_phosphoreum_S19_bc15__testmultiplegenomes.RAST.CDS.538

1,3-propanediol biosynthesis (engineered)
1. D-glucose transport in via proton symport (rxn05573_c0)
   D-Glucose [extracellular_0] + H+ [extracellular_0] → D-Glucose [cytosol_0] + H+ [cytosol_0]
   Genes: Photobacterium_phosphoreum_S19_bc15__testmultiplegenomes.RAST.CDS.3583

Carbon fixation pathways in prokaryotes
1. propanoyl CoA NADP plus 2 oxidoreductase (rxn00668_c0), EC 1.3.1.-, 1.3.1.84
   NADPH + Acrylyl-CoA ⇌ NADP + Propionyl-CoA  (cytosol_0)
   Genes: Photobacterium_phosphoreum_S19_bc15__testmultiplegenomes.RAST.CDS.368
2. Succinate:(acceptor) oxidoreductase (rxn00288_c0), EC 1.3.99.1
   FAD + Succinate + H+ → Fumarate + FADH2  (cytosol_0)
   Genes: Photobacterium_phosphoreum_S19_bc15__testmultiplegenomes.RAST.CDS.2493 or Photobacterium_phosphoreum_S19_bc15__testmultiplegenomes.RAST.CDS.2494 or Photobacterium_phosphoreum_S19_bc15__testmultiplegenomes.RAST.CDS.126 or Photobacterium_phosphoreum_S19_bc15__testmultiplegenomes.RAST.CDS.127

superoxide radicals degradation
1. Superoxide:superoxide oxidoreductase (rxn00206_c0), EC 1.15.1.1
   O2 + H2O2 → 2 H+ + 2 O2-  (cytosol_0)
   Genes: (Photobacterium_phosphoreum_S19_bc15__testmultiplegenomes.RAST.CDS.3078 or Photobacterium_phosphoreum_S19_bc15__testmultiplegenomes.RAST.CDS.1898) or Photobacterium_phosphoreum_S19_bc15__testmultiplegenomes.RAST.CDS.1249

ATP biosynthesis
1. F1 ATPase (rxn08173_c0), EC 3.6.3.14, 7.1.2.2
   ADP [cytosol_0] + Phosphate [cytosol_0] + 4 H+ [extracellular_0] ⇌ H2O [cytosol_0] + ATP [cytosol_0] + 3 H+ [cytosol_0]
   Genes: (Photobacterium_phosphoreum_S19_bc15__testmultiplegenomes.RAST.CDS.332 or Photobacterium_phosphoreum_S19_bc15__testmultiplegenomes.RAST.CDS.331 or Photobacterium_phosphoreum_S19_bc15__testmultiplegenomes.RAST.CDS.3562) or (Photobacterium_phosphoreum_S19_bc15__testmultiplegenomes.RAST.CDS.3561 or Photobacterium_phosphoreum_S19_bc15__testmultiplegenomes.RAST.CDS.333) or ((Photobacterium_phosphoreum_S19_bc15__testmultiplegenomes.RAST.CDS.3566 or Photobacterium_phosphoreum_S19_bc15__testmultiplegenomes.RAST.CDS.327) and (Photobacterium_phosphoreum_S19_bc15__testmultiplegenomes.RAST.CDS.3563 or Photobacterium_phosphoreum_S19_bc15__testmultiplegenomes.RAST.CDS.330) and (Photobacterium_phosphoreum_S19_bc15__testmultiplegenomes.RAST.CDS.3565 or Photobacterium_phosphoreum_S19_bc15__testmultiplegenomes.RAST.CDS.328) and (Photobacterium_phosphoreum_S19_bc15__testmultiplegenomes.RAST.CDS.335 or Photobacterium_phosphoreum_S19_bc15__testmultiplegenomes.RAST.CDS.3559) and (Photobacterium_phosphoreum_S19_bc15__testmultiplegenomes.RAST.CDS.326 or Photobacterium_phosphoreum_S19_bc15__testmultiplegenomes.RAST.CDS.3567) and (Photobacterium_phosphoreum_S19_bc15__testmultiplegenomes.RAST.CDS.3564 or Photobacterium_phosphoreum_S19_bc15__testmultiplegenomes.RAST.CDS.329)) or (Photobacterium_phosphoreum_S19_bc15__testmultiplegenomes.RAST.CDS.3560 or Photobacterium_phosphoreum_S19_bc15__testmultiplegenomes.RAST.CDS.334)

superpathway of methylglyoxal degradation
1. D-lactate dehydrogenase (rxn08783_c0), EC 1.1.-.-, 1.1.2.4, 1.1.5.-
   D-Lactate + Ubiquinone-8 → Pyruvate + Ubiquinol-8  (cytosol_0)
   Genes: Photobacterium_phosphoreum_S19_bc15__testmultiplegenomes.RAST.CDS.1358

aerobic respiration I (cytochrome c)
1. dihydronicotinamide adenine dinucleotide coenzyme Q reductase (rxn08975_c0), EC 1.6.5.2, 1.6.5.3, 1.6.5.9
   NADH + H+ + Ubiquinone-8 → NAD + Ubiquinol-8  (cytosol_0)
   Genes: (Photobacterium_phosphoreum_S19_bc15__testmultiplegenomes.RAST.CDS.2810 or Photobacterium_phosphoreum_S19_bc15__testmultiplegenomes.RAST.CDS.1315 or Photobacterium_phosphoreum_S19_bc15__testmultiplegenomes.RAST.CDS.1534 or Photobacterium_phosphoreum_S19_bc15__testmultiplegenomes.RAST.CDS.2300) or Photobacterium_phosphoreum_S19_bc15__testmultiplegenomes.RAST.CDS.1786
2. fumarate reductase complex ie FRD involved in anaerobic respiration repressed in aerobic respiration (rxn09272_c0), EC 1.3.5.1, 1.3.99.1
   Succinate + Ubiquinone-8 → Fumarate + Ubiquinol-8  (cytosol_0)
   Genes: Photobacterium_phosphoreum_S19_bc15__testmultiplegenomes.RAST.CDS.124 or (Photobacterium_phosphoreum_S19_bc15__testmultiplegenomes.RAST.CDS.126 and Photobacterium_phosphoreum_S19_bc15__testmultiplegenomes.RAST.CDS.2494 and Photobacterium_phosphoreum_S19_bc15__testmultiplegenomes.RAST.CDS.2493 and Photobacterium_phosphoreum_S19_bc15__testmultiplegenomes.RAST.CDS.127) or Photobacterium_phosphoreum_S19_bc15__testmultiplegenomes.RAST.CDS.2491 or Photobacterium_phosphoreum_S19_bc15__testmultiplegenomes.RAST.CDS.2492 or Photobacterium_phosphoreum_S19_bc15__testmultiplegenomes.RAST.CDS.125

sedoheptulose bisphosphate bypass
1. ATP:Sedoheptulose 7-phosphate 1-phosphotransferase (rxn01343_c0), EC 2.7.1.11
   ATP + Sedoheptulose7-phosphate → ADP + H+ + Sedoheptulose 1,7-bisphosphate  (cytosol_0)
   Genes: Photobacterium_phosphoreum_S19_bc15__testmultiplegenomes.RAST.CDS.529

pentose phosphate pathway (oxidative branch) I
1. D glucose 6 phosphate NADP plus 1 oxidoreductase (rxn00604_c0), EC 1.1.1.363, 1.1.1.49
   NADP + D-glucose-6-phosphate → NADPH + H+ + 6-phospho-D-glucono-1-5-lactone  (cytosol_0)
   Genes: Photobacterium_phosphoreum_S19_bc15__testmultiplegenomes.RAST.CDS.1517

Butanoate metabolism
1. S 2 Hydroxy 2 methyl 3 oxobutanoate carboxy lyase (rxn15383_c0), EC 4.1.1.5
   H+ + (2S)-2-hydroxy-2-methyl-3-oxobutanoate → CO2 + (-)-acetoin  (cytosol_0)
   Genes: Photobacterium_phosphoreum_S19_bc15__testmultiplegenomes.RAST.CDS.1538
2. Acetoacetate:CoA ligase (AMP-forming) (rxn00988_c0), EC 6.2.1.16
   ATP + CoA + Acetoacetate → PPi + AMP + H+ + Acetoacetyl-CoA  (cytosol_0)
   Genes: Photobacterium_phosphoreum_S19_bc15__testmultiplegenomes.RAST.CDS.2466 or Photobacterium_phosphoreum_S19_bc15__testmultiplegenomes.RAST.CDS.3611 or Photobacterium_phosphoreum_S19_bc15__testmultiplegenomes.RAST.CDS.2468 or Photobacterium_phosphoreum_S19_bc15__testmultiplegenomes.RAST.CDS.22

methanogenesis from H2 and CO2
1. rxn46184_c0, EC 1.2.7.12
   H2O + Formyl-methanofurans + 2 Oxidizedferredoxin ⇌ CO2 + H+ + Methanofurans + 2 Reducedferredoxin  (cytosol_0)
   Genes: Photobacterium_phosphoreum_S19_bc15__testmultiplegenomes.RAST.CDS.1499 or Photobacterium_phosphoreum_S19_bc15__testmultiplegenomes.RAST.CDS.2797

Biosynthesis of siderophore group nonribosomal peptides
1. Isochorismate pyruvate-hydrolase (rxn02177_c0), EC 3.3.2.1
   H2O + Isochorismate → Pyruvate + 2,3-Dihydroxy-2,3-dihydrobenzoate  (cytosol_0)
   Genes: Photobacterium_phosphoreum_S19_bc15__testmultiplegenomes.RAST.CDS.1587 or Photobacterium_phosphoreum_S19_bc15__testmultiplegenomes.RAST.CDS.1618

Starch and sucrose metabolism
1. maltose glucohydrolase (rxn00022_c0), EC 3.2.1.20
   H2O + Maltose → 2 D-Glucose  (cytosol_0)
   Genes: Photobacterium_phosphoreum_S19_bc15__testmultiplegenomes.RAST.CDS.4035

S-adenosyl-L-methionine cycle I
1. S ribosylhomocysteine lyase (rxn05958_c0), EC 4.4.1.21
   S-Ribosylhomocysteine → Homocysteine + 4-5-dihydroxy-2-3-pentanedione  (cytosol_0)
   Genes: Photobacterium_phosphoreum_S19_bc15__testmultiplegenomes.RAST.CDS.860

superpathway of (Kdo)2-lipid A biosynthesis
1. D arabinose 5 phosphate aldose ketose isomerase (rxn01117_c0), EC 5.3.1.13
   D-Arabinose5-phosphate ⇌ D-Ribulose5-phosphate  (cytosol_0)
   Genes: Photobacterium_phosphoreum_S19_bc15__testmultiplegenomes.RAST.CDS.1102 or Photobacterium_phosphoreum_S19_bc15__testmultiplegenomes.RAST.CDS.677

Lipid A-core biosynthesis (E. coli K-12)
1. heptosyltransferase I (LPS core synthesis) (rxn08710_c0), EC 2.4.-.-
   3 H+ + kdo2-lipid a + ADP-L-glycero-D-manno-heptose ⇌ ADP + heptosyl-kdo2-lipidA  (cytosol_0)
   Genes: Photobacterium_phosphoreum_S19_bc15__testmultiplegenomes.RAST.CDS.501
2. heptosyltransferase II (LPS core synthesis) (rxn08711_c0), EC 2.-.-.-
   ADP-L-glycero-D-manno-heptose + heptosyl-kdo2-lipidA ⇌ ADP + heptosyl-heptosyl-kdo2-lipidA  (cytosol_0)
   Genes: Photobacterium_phosphoreum_S19_bc15__testmultiplegenomes.RAST.CDS.504

2-deoxy-D-glucose 6-phosphate degradation
1. 2-deoxy-D-gluconate 3-dehydrogenase (rxn02842_c0), EC 1.1.1.125
   NAD + 2-Deoxy-D-gluconate ⇌ NADH + H+ + 3-Dehydro-2-deoxy-D-gluconate  (cytosol_0)
   Genes: Photobacterium_phosphoreum_S19_bc15__testmultiplegenomes.RAST.CDS.3405

spermine and spermidine degradation I
1. Spermidine acetyltransferase (rxn09264_c0), EC 2.3.1.57
   Acetyl-CoA + Spermidine → CoA + H+ + N1-Acetylspermidine  (cytosol_0)
   Genes: Photobacterium_phosphoreum_S19_bc15__testmultiplegenomes.RAST.CDS.4072

Inositol phosphate metabolism
1. 1D myo Inositol 1 phosphate phosphohydrolase (rxn00881_c0), EC 3.1.3.25
   H2O + Inositol 1-phosphate → Phosphate + L-Inositol  (cytosol_0)
   Genes: Photobacterium_phosphoreum_S19_bc15__testmultiplegenomes.RAST.CDS.2784
2. 1D myo Inositol 4 phosphate phosphohydrolase (rxn00882_c0), EC 3.1.3.25
   H2O + Inositol 4-phosphate → Phosphate + L-Inositol  (cytosol_0)
   Genes: Photobacterium_phosphoreum_S19_bc15__testmultiplegenomes.RAST.CDS.2784

sporopollenin precursors biosynthesis
1. lauroyl CoA hydrolase (rxn08440_c0), EC 3.1.2.2
   H2O + Lauroyl-CoA → CoA + H+ + ddca  (cytosol_0)
   Genes: Photobacterium_phosphoreum_S19_bc15__testmultiplegenomes.RAST.CDS.2572

Cyanoamino acid metabolism
1. (5-Glutamyl)-peptide:amino-acid 5-glutamyltransferase (rxn02791_c0), EC 2.3.2.2
   L-Glutamate + L-3-Cyanoalanine ⇌ H2O + gamma-Glutamyl-beta-cyanoalanine  (cytosol_0)
   Genes: Photobacterium_phosphoreum_S19_bc15__testmultiplegenomes.RAST.CDS.246 or Photobacterium_phosphoreum_S19_bc15__testmultiplegenomes.RAST.CDS.245

Phosphonate and phosphinate metabolism
1. (2-Aminoethyl)phosphonate:pyruvate aminotransferase (rxn02900_c0), EC 2.6.1.37
   Pyruvate + Ciliatine ⇌ L-Alanine + Phosphonoacetaldehyde  (cytosol_0)
   Genes: Photobacterium_phosphoreum_S19_bc15__testmultiplegenomes.RAST.CDS.2555
2. 2-Phosphonoacetaldehyde phosphonohydrolase (rxn00537_c0), EC 3.11.1.1
   H2O + Phosphonoacetaldehyde → Phosphate + H+ + Acetaldehyde  (cytosol_0)
   Genes: Photobacterium_phosphoreum_S19_bc15__testmultiplegenomes.RAST.CDS.2556

L-lysine biosynthesis I
1. L Aspartate 4 semialdehyde hydro lyase adding pyruvate and cyclizing (rxn01644_c0), EC 4.2.1.52
   Pyruvate + L-Aspartate4-semialdehyde → 2 H2O + H+ + Dihydrodipicolinate  (cytosol_0)
   Genes: Photobacterium_phosphoreum_S19_bc15__testmultiplegenomes.RAST.CDS.985

superpathway of phospholipid biosynthesis I (bacteria)
1. acyl CoA sn glycerol 3 phosphate 1 O acyltransferase (rxn10204_c0), EC 2.3.1.15
   Glycerol-3-phosphate + strcoa → CoA + 1-octadecanoyl-sn-glycerol 3-phosphate  (cytosol_0)
   Genes: Photobacterium_phosphoreum_S19_bc15__testmultiplegenomes.RAST.CDS.456

Tyrosine metabolism
1. 5 Carboxymethyl 2 hydroxymuconate delta2 delta4 2 oxo delta3 isomerase (rxn03040_c0), EC 5.3.3.10
   5-Carboxymethyl-2-hydroxymuconate ⇌ 5-Carboxy-2-oxohept-3-enedioate  (cytosol_0)
   Genes: Photobacterium_phosphoreum_S19_bc15__testmultiplegenomes.RAST.CDS.1619

Lipoic acid metabolism
1. ATP:lipoate adenylyltransferase (rxn07584_c0), EC 2.7.7.63
   ATP + Lipoate → PPi + Lipoyl-AMP  (cytosol_0)
   Genes: Photobacterium_phosphoreum_S19_bc15__testmultiplegenomes.RAST.CDS.3799
2. ATP:lipoate adenylyltransferase (rxn15699_c0), EC 2.7.7.63
   ATP + (R)-Lipoic acid → PPi + Lipoyl-AMP  (cytosol_0)
   Genes: Photobacterium_phosphoreum_S19_bc15__testmultiplegenomes.RAST.CDS.3799

Benzoate degradation
1. 2 hydroxymuconate semialdehyde formylhydrolase (rxn01896_c0), EC 3.7.1.9
   Formate + H+ + Oxopent-4-enoate ⇌ H2O + 2-Hydroxymuconic semialdehyde  (cytosol_0)
   Genes: Photobacterium_phosphoreum_S19_bc15__testmultiplegenomes.RAST.CDS.4122
2. 4-Carboxymethylbut-3-en-4-olide enol-lactonohydrolase (rxn02144_c0), EC 3.1.1.24
   H2O + 3-oxoadipate-enol-lactone → H+ + 3-Oxoadipate  (cytosol_0)
   Genes: Photobacterium_phosphoreum_S19_bc15__testmultiplegenomes.RAST.CDS.3144

rubber biosynthesis
1. Farnesyl diphosphate Isopentenyl diphosphate farnesyl cistransferase (rxn03843_c0), EC 2.5.1.-
   Isopentenyldiphosphate + Farnesyldiphosphate → PPi + H+ + trans,trans,cis-Geranylgeranyl diphosphate  (cytosol_0)
   Genes: Photobacterium_phosphoreum_S19_bc15__testmultiplegenomes.RAST.CDS.932 or Photobacterium_phosphoreum_S19_bc15__testmultiplegenomes.RAST.CDS.933

glycerol degradation V
1. Phosphoenolpyruvate:glycerone phosphotransferase (rxn00745_c0), EC 2.7.1.121
   Phosphoenolpyruvate + Glycerone ⇌ Pyruvate + Glycerone-phosphate  (cytosol_0)
   Genes: Photobacterium_phosphoreum_S19_bc15__testmultiplegenomes.RAST.CDS.2686

formaldehyde oxidation II (glutathione-dependent)
1. S-(hydroxymethyl)glutathione:NADP+ oxidoreductase (rxn04938_c0), EC 1.1.1.284
   NADP + S-(Hydroxymethyl)glutathione ⇌ NADPH + H+ + S-Formylglutathione  (cytosol_0)
   Genes: Photobacterium_phosphoreum_S19_bc15__testmultiplegenomes.RAST.CDS.1530 or Photobacterium_phosphoreum_S19_bc15__testmultiplegenomes.RAST.CDS.2755

heterolactic fermentation
1. rxn11040 (rxn11040_c0), EC 1.1.1.343, 1.1.1.44
   NAD + 6-Phospho-D-gluconate → NADH + CO2 + D-Ribulose5-phosphate  (cytosol_0)
   Genes: Photobacterium_phosphoreum_S19_bc15__testmultiplegenomes.RAST.CDS.1519

adenosylcobalamin biosynthesis II (aerobic)
1. S-adenosyl-L-methionine:uroporphyrinogen-III C-methyltransferase (rxn05005_c0), EC 2.1.1.107
   S-Adenosyl-L-methionine + UroporphyrinogenIII ⇌ S-Adenosyl-homocysteine + H+ + Precorrin 1  (cytosol_0)
   Genes: Photobacterium_phosphoreum_S19_bc15__testmultiplegenomes.RAST.CDS.1561 or Photobacterium_phosphoreum_S19_bc15__testmultiplegenomes.RAST.CDS.73 or Photobacterium_phosphoreum_S19_bc15__testmultiplegenomes.RAST.CDS.2541
2. S-adenosyl-L-methionine:precorrin-1 C-methyltransferase (rxn05006_c0), EC 2.1.1.107
   S-Adenosyl-L-methionine + Precorrin 1 ⇌ S-Adenosyl-homocysteine + Precorrin 2  (cytosol_0)
   Genes: Photobacterium_phosphoreum_S19_bc15__testmultiplegenomes.RAST.CDS.2541 or Photobacterium_phosphoreum_S19_bc15__testmultiplegenomes.RAST.CDS.1561 or Photobacterium_phosphoreum_S19_bc15__testmultiplegenomes.RAST.CDS.73

D-Alanine metabolism
1. alanine racemase (rxn00283_c0), EC 5.1.1.1
   L-Alanine ⇌ D-Alanine  (cytosol_0)
   Genes: Photobacterium_phosphoreum_S19_bc15__testmultiplegenomes.RAST.CDS.94 or Photobacterium_phosphoreum_S19_bc15__testmultiplegenomes.RAST.CDS.1544
2. D-AlanineD-Alanine ligase (ADP-forming) (rxn00851_c0), EC 6.3.2.4
   ATP + 2 D-Alanine → ADP + Phosphate + H+ + Ala-Ala  (cytosol_0)
   Genes: Photobacterium_phosphoreum_S19_bc15__testmultiplegenomes.RAST.CDS.4144

Biosynthesis of unsaturated fatty acids
1. Stearoyl CoA hydrolase (rxn08444_c0), EC 3.1.2.2
   H2O + strcoa → CoA + H+ + ocdca  (cytosol_0)
   Genes: Photobacterium_phosphoreum_S19_bc15__testmultiplegenomes.RAST.CDS.2572

Tryptophan metabolism
1. rxn02989 (rxn02989_c0)
   2-Amino-3-carboxymuconate semialdehyde → H2O + Quinolinate  (cytosol_0)
   Genes: unknown gene

ophiobolin F biosynthesis
1. geranylgeranyl diphosphate isopentenyl diphosphate transtransferase (rxn05287_c0), EC 2.5.1.81
   Isopentenyldiphosphate + Geranylgeranyl diphosphate → PPi + H+ + pendp  (cytosol_0)
   Genes: Photobacterium_phosphoreum_S19_bc15__testmultiplegenomes.RAST.CDS.51

enterobacterial common antigen biosynthesis
1. UDP N acetyl D glucosamine undecaprenyl phosphate N acetyl D glucosamine phosphotransferase (rxn08040_c0), EC 2.7.8.33
   UDP-N-acetylglucosamine + Undecaprenylphosphate ⇌ UMP + Undecaprenyl diphospho N-acetyl-glucosamine  (cytosol_0)
   Genes: Photobacterium_phosphoreum_S19_bc15__testmultiplegenomes.RAST.CDS.2663

phenylmercury acetate degradation
1. Hg:NADP+ oxidoreductase (rxn02021_c0), EC 1.16.1.1
   NADP + Hg ⇌ NADPH + H+ + Hg2+  (cytosol_0)
   Genes: Photobacterium_phosphoreum_S19_bc15__testmultiplegenomes.RAST.CDS.1641

Selenocompound metabolism
1. ATP:selenide, water phosphotransferase (rxn02569_c0), EC 2.7.9.3
   H2O + ATP + Selenide → Phosphate + AMP + 2 H+ + Selenophosphate  (cytosol_0)
   Genes: Photobacterium_phosphoreum_S19_bc15__testmultiplegenomes.RAST.CDS.1220

long-chain fatty acid activation
1. acyl coenzyme A ligase (rxn09449_c0), EC 6.2.1.3
   ATP + CoA + ocdca → PPi + AMP + H+ + strcoa  (cytosol_0)
   Genes: Photobacterium_phosphoreum_S19_bc15__testmultiplegenomes.RAST.CDS.3611 or Photobacterium_phosphoreum_S19_bc15__testmultiplegenomes.RAST.CDS.2466 or Photobacterium_phosphoreum_S19_bc15__testmultiplegenomes.RAST.CDS.2468 or Photobacterium_phosphoreum_S19_bc15__testmultiplegenomes.RAST.CDS.22
2. acyl coenzyme A ligase (rxn05736_c0), EC 6.2.1.3
   ATP + CoA + Myristic acid → PPi + AMP + H+ + Myristoyl-CoA  (cytosol_0)
   Genes: Photobacterium_phosphoreum_S19_bc15__testmultiplegenomes.RAST.CDS.22 or Photobacterium_phosphoreum_S19_bc15__testmultiplegenomes.RAST.CDS.2468 or Photobacterium_phosphoreum_S19_bc15__testmultiplegenomes.RAST.CDS.3611 or Photobacterium_phosphoreum_S19_bc15__testmultiplegenomes.RAST.CDS.2466

beta-Alanine metabolism
1. 3 aminopropanal NAD plus oxidoreductase (rxn00653_c0), EC 1.2.1.-, 1.2.1.19, 1.2.1.3
   NADH + 2 H+ + beta-Alanine ⇌ H2O + NAD + 3-Aminopropanal  (cytosol_0)
   Genes: Photobacterium_phosphoreum_S19_bc15__testmultiplegenomes.RAST.CDS.4074
2. Pantoate beta alanine ligase AMP forming (rxn01791_c0), EC 6.3.2.1
   ATP + beta-Alanine + Pantoate → PPi + AMP + 2 H+ + PAN  (cytosol_0)
   Genes: Photobacterium_phosphoreum_S19_bc15__testmultiplegenomes.RAST.CDS.750

Aminobenzoate degradation
1. 4-Nitrophenyl phosphate phosphohydrolase (rxn02166_c0), EC 3.1.3.1, 3.1.3.2, 3.1.3.41
   H2O + 4-Nitrophenyl phosphate → Phosphate + PNP  (cytosol_0)
   Genes: Photobacterium_phosphoreum_S19_bc15__testmultiplegenomes.RAST.CDS.2202

superpathway of histidine, purine, and pyrimidine biosynthesis
1. S dihydroorotate quinone oxidoreductase (rxn08335_c0), EC 1.3.3.1, 1.3.5.2
   S-Dihydroorotate + Ubiquinone-8 → Orotate + Ubiquinol-8  (cytosol_0)
   Genes: Photobacterium_phosphoreum_S19_bc15__testmultiplegenomes.RAST.CDS.1917

9-decynoate biosynthesis
1. acyl-[acyl-carrier-protein] synthetase  (n-C10:0) (rxn08021_c0), EC 6.2.1.20
   ATP + Decanoate + ACP → PPi + AMP + H+ + Decanoyl-ACP  (cytosol_0)
   Genes: (Photobacterium_phosphoreum_S19_bc15__testmultiplegenomes.RAST.CDS.1185 or Photobacterium_phosphoreum_S19_bc15__testmultiplegenomes.RAST.CDS.3873) or (Photobacterium_phosphoreum_S19_bc15__testmultiplegenomes.RAST.CDS.1336 or Photobacterium_phosphoreum_S19_bc15__testmultiplegenomes.RAST.CDS.3549 or Photobacterium_phosphoreum_S19_bc15__testmultiplegenomes.RAST.CDS.3548)

pyruvate fermentation to ethanol II
1. pyruvate carboxy lyase acetaldehyde forming (rxn00168_c0), EC 4.1.1.1
   Pyruvate + H+ → CO2 + Acetaldehyde  (cytosol_0)
   Genes: Photobacterium_phosphoreum_S19_bc15__testmultiplegenomes.RAST.CDS.3525

superpathway of purine nucleotides de novo biosynthesis II
1. glycinamide ribonucleotide transformylase (rxn04783_c0), EC 2.1.2.-
   ATP + Formate + GAR → ADP + Phosphate + H+ + N-Formyl-GAR  (cytosol_0)
   Genes: Photobacterium_phosphoreum_S19_bc15__testmultiplegenomes.RAST.CDS.1834

thiamine diphosphate biosynthesis I (E. coli)
1. thiamin phosphate synthase (rxn23043_c0), EC 2.5.1.3
   2 H+ + 4-Amino-2-methyl-5-diphosphomethylpyrimidine + (2R,5Z)-4-methyl-5-[2-(phosphonatooxy)ethylidene]-2,5-dihydro-1,3-thiazole-2-carboxylate → CO2 + PPi + Thiamine phosphate  (cytosol_0)
   Genes: Photobacterium_phosphoreum_S19_bc15__testmultiplegenomes.RAST.CDS.3094 or Photobacterium_phosphoreum_S19_bc15__testmultiplegenomes.RAST.CDS.283

base-degraded thiamine salvage
1. 4-amino-5-aminomethyl-2-methylpyrimidine aminohydrolase (rxn16839_c0), EC 3.5.99.2
   H2O + H+ + (4-amino-2-methylpyrimidin-5-yl)methanaminium ⇌ NH3 + Toxopyrimidine  (cytosol_0)
   Genes: Photobacterium_phosphoreum_S19_bc15__testmultiplegenomes.RAST.CDS.3092

thiazole biosynthesis II (aerobic bacteria)
1. ATP:[ThiS] adenylyltransferase (rxn25839_c0), EC 2.7.7.73, 2.7.7.M15
   PPi + Adenylated-ThiS-Proteins → ATP + C-terminal Gly-Gly residue  (cytosol_0)
   Genes: Photobacterium_phosphoreum_S19_bc15__testmultiplegenomes.RAST.CDS.282
2. thiazole synthase (rxn27289_c0), EC 2.8.1.10
   2 H2O + H+ + (2R,5Z)-4-methyl-5-[2-(phosphonatooxy)ethylidene]-2,5-dihydro-1,3-thiazole-2-carboxylate + C-terminal Gly-Gly residue → 1-deoxy-D-xylulose5-phosphate + Iminoglycine + C-terminal Gly-NH-CH(2)-C(O)SH residue  (cytosol_0)
   Genes: Photobacterium_phosphoreum_S19_bc15__testmultiplegenomes.RAST.CDS.280

bis(guanylyl molybdenum cofactor) biosynthesis
1. rxn41683_c0
   H+ + Molybdopterin + Mo-molybdopterin ⇌ H2O + bis(molybdenum cofactor)  (cytosol_0)
   Genes: Photobacterium_phosphoreum_S19_bc15__testmultiplegenomes.RAST.CDS.1981
2. rxn44539_c0, EC 2.7.7.77
   2 GTP + bis(molybdenum cofactor) ⇌ 2 PPi + bis(guanylyl molybdopterin) cofactor  (cytosol_0)
   Genes: Photobacterium_phosphoreum_S19_bc15__testmultiplegenomes.RAST.CDS.1981

L-lysine degradation VII
1. RXN-8243 (rxn24718_c0)
   H2O2 + 2-Oxo-6-aminocaproate → H2O + CO2 + 5-Aminopentanoate  (cytosol_0)
   Genes: unknown gene

cytidylyl molybdenum cofactor biosynthesis
1. molybdenum cofactor cytidylyltransferase (rxn26361_c0), EC 2.7.7.76
   CTP + Mo-molybdopterin ⇌ PPi + MCD  (cytosol_0)
   Genes: Photobacterium_phosphoreum_S19_bc15__testmultiplegenomes.RAST.CDS.3377

prenylated FMNH2 biosynthesis
1. rxn46694_c0, EC 2.5.1.129
   FMNH2 + DMAP ⇌ Phosphate + 3,3,4,5-tetramethyl-7-[(2S,3S,4R)-2,3,4-trihydroxy-5-(phosphonatooxy)pentyl]-2,3-dihydro-1H,7H-naphtho[1,8-fg]pteridine-9,11(8H,10H)-dione  (cytosol_0)
   Genes: Photobacterium_phosphoreum_S19_bc15__testmultiplegenomes.RAST.CDS.55

biotin biosynthesis II
1. L-lysine:8-amino-7-oxononanoate aminotransferase (rxn40439_c0), EC 2.6.1.105
   L-Lysine + 8-Amino-7-oxononanoate ⇌ 7-8-Diaminononanoate + Allysine  (cytosol_0)
   Genes: Photobacterium_phosphoreum_S19_bc15__testmultiplegenomes.RAST.CDS.2239

thiazole biosynthesis I (facultative anaerobic bacteria)
1. rxn42709_c0, EC 4.1.99.19
   NADPH + S-Adenosyl-L-methionine + L-Tyrosine ⇌ NADP + L-Methionine + p-Cresol + 5'-Deoxyadenosine + Iminoglycine  (cytosol_0)
   Genes: Photobacterium_phosphoreum_S19_bc15__testmultiplegenomes.RAST.CDS.279

guanylyl molybdenum cofactor biosynthesis
1. MobA (rxn26021_c0), EC 2.7.7.77
   GTP + Mo-molybdopterin ⇌ PPi + MGD  (cytosol_0)
   Genes: Photobacterium_phosphoreum_S19_bc15__testmultiplegenomes.RAST.CDS.1981

pyruvate fermentation to acetate and lactate I
1. pyruvate:NAD+ 2-oxidoreductase (CoA-acetylating) (rxn00154_c0), EC 1.2.1.-, 1.2.1.M10, 1.2.4.1
   NAD + CoA + Pyruvate → NADH + CO2 + Acetyl-CoA  (cytosol_0)
   Genes: Photobacterium_phosphoreum_S19_bc15__testmultiplegenomes.RAST.CDS.734 or Photobacterium_phosphoreum_S19_bc15__testmultiplegenomes.RAST.CDS.736 or Photobacterium_phosphoreum_S19_bc15__testmultiplegenomes.RAST.CDS.735

S-methyl-5'-thioadenosine degradation III
1. S methyl 5 thioadenosine amidohydrolase (rxn16503_c0), EC 3.5.4.31
   H2O + H+ + 5-Methylthioadenosine → NH3 + 5'-Deoxy-5'-methylthioinosine  (cytosol_0)
   Genes: Photobacterium_phosphoreum_S19_bc15__testmultiplegenomes.RAST.CDS.3732 or Photobacterium_phosphoreum_S19_bc15__testmultiplegenomes.RAST.CDS.3166

bis(tungstenpterin) cofactor biosynthesis
1. tungstate transport via ABC system (periplasm) (rxn09333_c0), EC 7.3.2.g
   H2O [cytosol_0] + ATP [cytosol_0] + tungstate [extracellular_0] → ADP [cytosol_0] + Phosphate [cytosol_0] + H+ [cytosol_0] + tungstate [cytosol_0]
   Genes: Photobacterium_phosphoreum_S19_bc15__testmultiplegenomes.RAST.CDS.1980 or Photobacterium_phosphoreum_S19_bc15__testmultiplegenomes.RAST.CDS.1979 or Photobacterium_phosphoreum_S19_bc15__testmultiplegenomes.RAST.CDS.1978

methylerythritol phosphate pathway I
1. rxn43581_c0, EC 1.17.7.3
   H2O + 1-Hydroxy-2-methyl-2-butenyl 4-diphosphate + Oxidized-flavodoxins ⇌ 2 H+ + 2-C-methyl-D-erythritol2-4-cyclodiphosphate + Reduced-flavodoxins  (cytosol_0)
   Genes: Photobacterium_phosphoreum_S19_bc15__testmultiplegenomes.RAST.CDS.2767

UDP-N-acetyl-beta-L-fucosamine biosynthesis
1. UDP-2-acetamido-2,6-dideoxy-beta-L-talose 2-epimerase (rxn40418_c0), EC 5.1.3.28
   UDP-2-acetamido-2,6-dideoxy-beta-L-talose ⇌ UDP-2-acetamido-2,6-dideoxy-L-galactose(2-)  (cytosol_0)
   Genes: Photobacterium_phosphoreum_S19_bc15__testmultiplegenomes.RAST.CDS.1132

lipoate biosynthesis and incorporation III (Bacillus)
1. octanoyl:GcvH transferase (rxn23336_c0), EC 2.3.1.181
   Octanoyl-ACP + Gcv-H ⇌ H+ + ACP + N(6)-octanoyl-L-lysine residue  (cytosol_0)
   Genes: Photobacterium_phosphoreum_S19_bc15__testmultiplegenomes.RAST.CDS.988

iron reduction and absorption
1. Fe2 plus NAD plus oxidoreductase (rxn00068_c0), EC 1.16.1.7
   H+ + NAD + 2 Fe2+ ⇌ NADH + 2 fe3  (cytosol_0)
   Genes: unknown gene